2-deoxy-D-ribose 1-phosphate degradation in Botryotinia calthae

Class: Carbohydrate degradation. Proteins placed by automatic annotation (unreviewed entries).

Other members. Genes: BOTCAL_0213g00130 (A0A4Y8D0T1)
